A KEGG organism pathway
Organism: Thermus oshimai (Prokaryotes > Bacteria > Deinococcota > Thermus)
Derived from the reference map by orthology, which does not show that the pathway is active here.

## Reaction sequence 1
1. Acetyl-CoA + Oxaloacetate <=> Citrate. Citrate + CoA <=> Acetyl-CoA + H2O + Oxaloacetate (R00351, EC 2.3.3.5). Catalysed by 2-methylcitrate synthase: Theos_0502.
2. Citrate <=> cis-Aconitate. Citrate <=> cis-Aconitate + H2O (R01325, EC 4.2.1.3). Catalysed by aconitate hydratase A / 2-methylisocitrate dehydratase: Theos_1424.
3. cis-Aconitate <=> Isocitrate. Isocitrate <=> cis-Aconitate + H2O (R01900, EC 4.2.1.3). Catalysed by aconitate hydratase A / 2-methylisocitrate dehydratase: Theos_1424.
4. Isocitrate => Glyoxylate. Isocitrate <=> Succinate + Glyoxylate (R00479, EC 4.1.3.1). Catalysed by isocitrate/methylisocitrate lyase: Theos_0115.
5. Acetyl-CoA + Glyoxylate <=> (S)-Malate. (S)-Malate + CoA <=> Acetyl-CoA + H2O + Glyoxylate (R00472, EC 2.3.3.9). Catalysed by malate synthase: Theos_1801.
6. (S)-Malate <=> Oxaloacetate. (S)-Malate + NAD+ <=> Oxaloacetate + NADH + H+ (R00342, EC 1.1.1.37). Catalysed by malate dehydrogenase: Theos_0764.

## Reaction sequence 2 (genes listed for only part of it)
1. Propanoyl-CoA => (S)-Methylmalonyl-CoA. Reaction R01859. No gene is listed for this step.
2. (S)-Methylmalonyl-CoA => (R)-Methylmalonyl-CoA. (R)-Methylmalonyl-CoA <=> (S)-Methylmalonyl-CoA (R02765, EC 5.1.99.1). Catalysed by methylmalonyl-CoA/ethylmalonyl-CoA epimerase: Theos_1583.
3. (R)-Methylmalonyl-CoA <=> Succinyl-CoA (R00833, EC 5.4.99.2). Catalysed by methylmalonyl-CoA mutase, N-terminal domain: Theos_1158, Theos_1266; methylmalonyl-CoA mutase, C-terminal domain: Theos_1159.

## Further reactions
Acetyl-CoA => Acetoacetyl-CoA. 2 Acetyl-CoA <=> CoA + Acetoacetyl-CoA (R00238, EC 2.3.1.9). Catalysed by acetyl-CoA C-acetyltransferase: Theos_0785.
(2S)-Ethylmalonyl-CoA <=> (2R)-Ethylmalonyl-CoA (R09979, EC 5.1.99.1). Catalysed by methylmalonyl-CoA/ethylmalonyl-CoA epimerase: Theos_1583.
D-Ribulose 1,5-bisphosphate => 2-Phosphoglycolate + 3-Phospho-D-glycerate. D-Ribulose 1,5-bisphosphate + Oxygen <=> 3-Phospho-D-glycerate + 2-Phosphoglycolate (R03140, EC 4.1.1.39). Catalysed by ribulose-bisphosphate carboxylase large chain: Theos_1735; ribulose-bisphosphate carboxylase small chain: Theos_1734.
Glycolate + Oxygen <=> Glyoxylate + Hydrogen peroxide (R00475, EC 1.1.3.15). Catalysed by glycolate dehydrogenase FAD-linked subunit: Theos_0573, Theos_1803; glycolate dehydrogenase FAD-binding subunit: Theos_1804; glycolate dehydrogenase iron-sulfur subunit: Theos_1805.
Glyoxylate + L-Glutamate => 2-Oxoglutarate + Glycine. Glycine + 2-Oxoglutarate <=> Glyoxylate + L-Glutamate (R00372, EC 2.6.1.44, 2.6.1.-). Catalysed by alanine-glyoxylate transaminase / serine-glyoxylate transaminase / serine-pyruvate transaminase: Theos_2072; 2-aminoadipate transaminase: Theos_0667.
Glyoxylate => Glycine. L-Alanine + Glyoxylate <=> Pyruvate + Glycine (R00369, EC 2.6.1.44, 2.6.1.-). Catalysed by alanine-glyoxylate transaminase / serine-glyoxylate transaminase / serine-pyruvate transaminase: Theos_2072; 2-aminoadipate transaminase: Theos_0667.
Glycine => L-Serine. 5,10-Methylenetetrahydrofolate + Glycine + H2O <=> Tetrahydrofolate + L-Serine (R00945, EC 2.1.2.1). Catalysed by glycine hydroxymethyltransferase: Theos_0332.
L-Serine + Glyoxylate <=> Hydroxypyruvate + Glycine (R00588, EC 2.6.1.45). Catalysed by alanine-glyoxylate transaminase / serine-glyoxylate transaminase / serine-pyruvate transaminase: Theos_2072.
Hydroxypyruvate => D-Glycerate. D-Glycerate + NAD+ <=> Hydroxypyruvate + NADH + H+ (R01388, EC 1.1.1.26). Catalysed by glyoxylate reductase: Theos_0558.
Glycine => Ammonia. Glycine + Tetrahydrofolate + NAD+ <=> 5,10-Methylenetetrahydrofolate + Ammonia + CO2 + NADH + H+ (R01221, EC 1.4.1.27). Catalysed by glycine cleavage system P protein (glycine dehydrogenase) subunit 1: Theos_0746; glycine cleavage system P protein (glycine dehydrogenase) subunit 2: Theos_0747; dihydrolipoyl dehydrogenase: Theos_0131, Theos_2095; glycine cleavage system T protein (aminomethyltransferase): Theos_0744; glycine cleavage system H protein: Theos_0745.
Formate <=> CO2. Formate + NAD+ <=> H+ + CO2 + NADH (R00519, EC 1.17.1.9). Catalysed by formate dehydrogenase beta subunit: Theos_1375.
Glycolate => Glyoxylate. Glycolate + Acceptor <=> Glyoxylate + Reduced acceptor (R00476, EC 1.1.99.14). Catalysed by glycolate dehydrogenase FAD-linked subunit: Theos_0573, Theos_1803; glycolate dehydrogenase FAD-binding subunit: Theos_1804; glycolate dehydrogenase iron-sulfur subunit: Theos_1805.
Glycolate <=> Glyoxylate. Glycolate + NAD+ <=> Glyoxylate + NADH + H+ (R00717, EC 1.1.1.26). Catalysed by glyoxylate reductase: Theos_0558.
L-Glutamate => L-Glutamine. ATP + L-Glutamate + Ammonia <=> ADP + Orthophosphate + L-Glutamine (R00253, EC 6.3.1.2). Catalysed by glutamine synthetase: Theos_0515.
D-Glycerate => 2-Phospho-D-glycerate. D-Glycerate + ATP <=> 2-Phospho-D-glycerate + ADP (R08572, EC 2.7.1.165). Catalysed by glycerate 2-kinase: Theos_1806.
Acetate => Acetyl-CoA. ATP + Acetate + CoA <=> AMP + Diphosphate + Acetyl-CoA (R00235, EC 6.2.1.1). Catalysed by acetyl-CoA synthetase: Theos_0809, Theos_1268, Theos_1269, Theos_1270.
4-Hydroxy-2-oxoglutarate <=> Pyruvate + Glyoxylate (R00470, EC 4.1.3.16, 4.1.3.42). Catalysed by 2-dehydro-3-deoxyphosphogluconate aldolase / (4S)-4-hydroxy-2-oxoglutarate aldolase: Theos_2399; 4-hydroxy-2-oxoglutarate aldolase: Theos_1413.
N-Formylderivatives => Formate. 10-Formyltetrahydrofolate + H2O <=> Formate + Tetrahydrofolate (R00944, EC 3.5.1.10). Catalysed by formyltetrahydrofolate deformylase: Theos_0523.

Name of this pathway: Glyoxylate and dicarboxylate metabolism - Thermus oshimai
KEGG pathway tos00630
Class: Metabolism > Carbohydrate metabolism

## Modules complete in this genome
Glyoxylate cycle (M00012)
Glycine cleavage system (M00621)
